Inositol phosphate metabolism - Agelaius tricolor (tricolored blackbird)
KEGG pathway atrc00562
Organism: Agelaius tricolor (tricolored blackbird) (Eukaryotes > Animals > Birds > Passeriformes)
Projected from a reference pathway through KEGG orthologs, so not all of it need apply to this organism.
Only part of this genome's gene assignments is listed here.
Class: Metabolism > Carbohydrate metabolism

## Inositol phosphate metabolism, PI=> PIP2 => Ins(1,4,5)P3 => Ins(1,3,4,5)P4 (module M00130, complete in this genome)
1) 1-Phosphatidyl-D-myo-inositol => 1-Phosphatidyl-1D-myo-inositol 4-phosphate. ATP + 1-Phosphatidyl-D-myo-inositol <=> ADP + 1-Phosphatidyl-1D-myo-inositol 4-phosphate (R03361, EC 2.7.1.67). Catalysed by phosphatidylinositol 4-kinase A: PI4KA (139598708); phosphatidylinositol 4-kinase type 2: PI4K2B (139592544), PI4K2A (139599126); phosphatidylinositol 4-kinase B: PI4KB (139585008).
2) 1-Phosphatidyl-1D-myo-inositol 4-phosphate => 1-Phosphatidyl-D-myo-inositol 4,5-bisphosphate. ATP + 1-Phosphatidyl-1D-myo-inositol 4-phosphate <=> ADP + 1-Phosphatidyl-D-myo-inositol 4,5-bisphosphate (R03469, EC 2.7.1.68). Catalysed by 1-phosphatidylinositol-4-phosphate 5-kinase: 139584996, PIP5K1B (139588996), PIP5K1C (139602253).
3) 1-Phosphatidyl-D-myo-inositol 4,5-bisphosphate => D-myo-Inositol 1,4,5-trisphosphate. 1-Phosphatidyl-D-myo-inositol 4,5-bisphosphate + H2O <=> D-myo-Inositol 1,4,5-trisphosphate + 1,2-Diacyl-sn-glycerol (R03435, EC 3.1.4.11). Catalysed by phosphatidylinositol phospholipase C, gamma-1: 139587507, PLCG1 (139599588); phosphatidylinositol phospholipase C, delta: PLCD1 (139590777), PLCD4 (139593793), PLCD3 (139601580); phosphatidylinositol phospholipase C, beta: 139586835, PLCB2 (139590445), PLCB4 (139595474), PLCB1 (139595919); phosphatidylinositol phospholipase C, gamma-2: PLCG2 (139596439); phosphatidylinositol phospholipase C, epsilon: PLCE1 (139595621); phosphatidylinositol phospholipase C, zeta: PLCZ1 (139587679); phosphatidylinositol phospholipase C, eta: PLCH1 (139595170), PLCH2 (139600685).
4) D-myo-Inositol 1,4,5-trisphosphate => 1D-myo-Inositol 1,3,4,5-tetrakisphosphate. ATP + D-myo-Inositol 1,4,5-trisphosphate <=> ADP + 1D-myo-Inositol 1,3,4,5-tetrakisphosphate (R03433, EC 2.7.1.127). Catalysed by 1D-myo-inositol-triphosphate 3-kinase: ITPKB (139587398), ITPKA (139590146).

## Inositol phosphate metabolism, Ins(1,3,4,5)P4 => Ins(1,3,4)P3 => myo-inositol (module M00131, complete in this genome)
1) 1D-myo-Inositol 1,3,4,5-tetrakisphosphate => 1D-myo-Inositol 1,3,4-trisphosphate. 1D-myo-Inositol 1,3,4,5-tetrakisphosphate + H2O <=> 1D-myo-Inositol 1,3,4-trisphosphate + Orthophosphate (R03430, EC 3.1.3.56). Catalysed by inositol polyphosphate 5-phosphatase INPP5A: INPP5A (139599046); inositol polyphosphate 5-phosphatase INPP5J/K: INPP5J (139598900), INPP5K (139599979).
2) 1D-myo-Inositol 1,3,4-trisphosphate => D-myo-Inositol 3,4-bisphosphate. 1D-myo-Inositol 1,3,4-trisphosphate + H2O <=> D-myo-Inositol 3,4-bisphosphate + Orthophosphate (R03427, EC 3.1.3.57). Catalysed by inositol polyphosphate 1-phosphatase: INPP1 (139586825).
3) D-myo-Inositol 3,4-bisphosphate => 1D-myo-Inositol 3-phosphate. D-myo-Inositol 3,4-bisphosphate + H2O <=> 1D-myo-Inositol 3-phosphate + Orthophosphate (R04372, EC 3.1.3.66). Catalysed by inositol polyphosphate-4-phosphatase: INPP4A (139591787), INPP4B (139602465).
4) 1D-myo-Inositol 3-phosphate => myo-Inositol. 1D-myo-Inositol 3-phosphate + H2O <=> myo-Inositol + Orthophosphate (R01187, EC 3.1.3.25). Catalysed by myo-inositol-1(or 4)-monophosphatase: IMPA1 (139587257), IMPA2 (139605469).

## Inositol phosphate metabolism, Ins(1,3,4)P3 => phytate (module M00132, complete in this genome)
1) 1D-myo-Inositol 1,3,4-trisphosphate => 1D-myo-Inositol 1,3,4,6-tetrakisphosphate. ATP + 1D-myo-Inositol 1,3,4-trisphosphate <=> ADP + 1D-myo-Inositol 1,3,4,6-tetrakisphosphate (R03429, EC 2.7.1.159). Catalysed by inositol-1,3,4-trisphosphate 5/6-kinase / inositol-tetrakisphosphate 1-kinase: ITPK1 (139589820).
2) 1D-myo-Inositol 1,3,4,6-tetrakisphosphate => 1D-myo-Inositol 1,3,4,5,6-pentakisphosphate. ATP + 1D-myo-Inositol 1,3,4,6-tetrakisphosphate <=> ADP + 1D-myo-Inositol 1,3,4,5,6-pentakisphosphate (R03478, EC 2.7.1.140). Catalysed by inositol-polyphosphate multikinase: IPMK (139595442).
3) 1D-myo-Inositol 1,3,4,5,6-pentakisphosphate => Phytic acid. Phytic acid + ADP <=> 1D-myo-Inositol 1,3,4,5,6-pentakisphosphate + ATP (R05202, EC 2.7.1.158). Catalysed by inositol-pentakisphosphate 2-kinase: IPPK (139596038).

## Further reactions
- 1-Phosphatidyl-D-myo-inositol => Inositol 1-phosphate. 1-Phosphatidyl-D-myo-inositol + H2O <=> Inositol 1-phosphate + 1,2-Diacyl-sn-glycerol (R03332, EC 3.1.4.11, 4.6.1.13). Catalysed by phosphatidylinositol phospholipase C, gamma-1: 139587507, PLCG1; 1-phosphatidylinositol phosphodiesterase: 139594078; phosphatidylinositol phospholipase C, delta: PLCD1, PLCD4, PLCD3; phosphatidylinositol phospholipase C, beta: 139586835, PLCB2, PLCB4, PLCB1; phosphatidylinositol phospholipase C, gamma-2: PLCG2; phosphatidylinositol phospholipase C, epsilon: PLCE1; phosphatidylinositol phospholipase C, zeta: PLCZ1; phosphatidylinositol phospholipase C, eta: PLCH1, PLCH2.
- Inositol 1-phosphate => myo-Inositol. Inositol 1-phosphate + H2O <=> myo-Inositol + Orthophosphate (R01185, EC 3.1.3.25). Catalysed by myo-inositol-1(or 4)-monophosphatase: IMPA1, IMPA2.
- 3-Oxopropanoate => Acetyl-CoA. 3-Oxopropanoate + CoA + NAD+ <=> Acetyl-CoA + CO2 + NADH + H+ (R00705, EC 1.2.1.18, 1.2.1.27). Catalysed by malonate-semialdehyde dehydrogenase (acetylating) / methylmalonate-semialdehyde dehydrogenase: ALDH6A1 (139589936).
- 3-Oxopropanoate => Acetyl-CoA. 3-Oxopropanoate + CoA + NADP+ <=> Acetyl-CoA + CO2 + NADPH + H+ (R00706, EC 1.2.1.18). Catalysed by malonate-semialdehyde dehydrogenase (acetylating) / methylmalonate-semialdehyde dehydrogenase: ALDH6A1.
- Glycerone phosphate => D-Glyceraldehyde 3-phosphate. D-Glyceraldehyde 3-phosphate <=> Glycerone phosphate (R01015, EC 5.3.1.1). Catalysed by triosephosphate isomerase (TIM): TPI1 (139592834).
- myo-Inositol => D-Glucuronate. myo-Inositol + Oxygen <=> D-Glucuronate + H2O (R01184, EC 1.13.99.1). Catalysed by inositol oxygenase: MIOX (139585641).
- myo-Inositol => 1-Phosphatidyl-D-myo-inositol. CDP-diacylglycerol + myo-Inositol <=> CMP + 1-Phosphatidyl-D-myo-inositol (R01802, EC 2.7.8.11). Catalysed by CDP-diacylglycerol--inositol 3-phosphatidyltransferase: CDIPT (139586425).
- 1-Phosphatidyl-D-myo-inositol => 1-Phosphatidyl-1D-myo-inositol 3-phosphate. ATP + 1-Phosphatidyl-D-myo-inositol <=> ADP + 1-Phosphatidyl-1D-myo-inositol 3-phosphate (R03362, EC 2.7.1.137, 2.7.1.154). Catalysed by phosphatidylinositol 3-kinase: PIK3C3 (139589374); phosphatidylinositol-4-phosphate 3-kinase: PIK3C2G (139587678), PIK3C2A (139590343), PIK3C2B (139601194).
- 1-Phosphatidyl-1D-myo-inositol 3-phosphate => 1-Phosphatidyl-D-myo-inositol. 1-Phosphatidyl-1D-myo-inositol 3-phosphate + H2O <=> 1-Phosphatidyl-D-myo-inositol + Orthophosphate (R03363, EC 3.1.3.64, 3.1.3.67). Catalysed by myotubularin: MTM1 (139597315); phosphatidylinositol-3,4,5-trisphosphate 3-phosphatase and dual-specificity protein phosphatase PTEN: PTEN (139595436).
- Phosphatidylinositol-3,4,5-trisphosphate => 1-Phosphatidyl-D-myo-inositol 4,5-bisphosphate. Phosphatidylinositol-3,4,5-trisphosphate + H2O <=> 1-Phosphatidyl-D-myo-inositol 4,5-bisphosphate + Orthophosphate (R04513, EC 3.1.3.67). Catalysed by phosphatidylinositol-3,4,5-trisphosphate 3-phosphatase and dual-specificity protein phosphatase PTEN: PTEN.
- 1-Phosphatidyl-D-myo-inositol 4,5-bisphosphate => 1-Phosphatidyl-1D-myo-inositol 4-phosphate. 1-Phosphatidyl-D-myo-inositol 4,5-bisphosphate + H2O <=> 1-Phosphatidyl-1D-myo-inositol 4-phosphate + Orthophosphate (R04404, EC 3.1.3.36). Catalysed by inositol polyphosphate 5-phosphatase INPP5B/F: OCRL (139597461), INPP5B (139603040); inositol polyphosphate 5-phosphatase INPP5E: INPP5E (139603402); synaptojanin: SYNJ1 (139585280), SYNJ2 (139593585).
- 1-Phosphatidyl-1D-myo-inositol 4-phosphate => 1-Phosphatidyl-1D-myo-inositol 3,4-bisphosphate. ATP + 1-Phosphatidyl-1D-myo-inositol 4-phosphate <=> ADP + 1-Phosphatidyl-1D-myo-inositol 3,4-bisphosphate (R05795, EC 2.7.1.154). Catalysed by phosphatidylinositol-4-phosphate 3-kinase: PIK3C2G, PIK3C2A, PIK3C2B.
- 1-Phosphatidyl-1D-myo-inositol 3,4-bisphosphate => 1-Phosphatidyl-1D-myo-inositol 3-phosphate. 1-Phosphatidyl-1D-myo-inositol 3,4-bisphosphate + H2O <=> 1-Phosphatidyl-1D-myo-inositol 3-phosphate + Orthophosphate (R07299, EC 3.1.3.66). Catalysed by inositol polyphosphate-4-phosphatase: INPP4A, INPP4B.
- 1-Phosphatidyl-1D-myo-inositol 3-phosphate => 1-Phosphatidyl-1D-myo-inositol 3,5-bisphosphate. ATP + 1-Phosphatidyl-1D-myo-inositol 3-phosphate <=> ADP + 1-Phosphatidyl-1D-myo-inositol 3,5-bisphosphate (R05802, EC 2.7.1.150). Catalysed by 1-phosphatidylinositol-3-phosphate 5-kinase: PIKFYVE (139593625).
- 1-Phosphatidyl-1D-myo-inositol 3,5-bisphosphate => 1-Phosphatidyl-1D-myo-inositol 5-phosphate. 1-Phosphatidyl-1D-myo-inositol 3,5-bisphosphate + H2O <=> 1-Phosphatidyl-1D-myo-inositol 5-phosphate + Orthophosphate (R10928, EC 3.1.3.95). Catalysed by myotubularin: MTM1; myotubularin-related protein 1/2: MTMR2 (139592671), MTMR1 (139597314); myotubularin-related protein 3/4: MTMR3 (139598859), MTMR4 (139599897); myotubularin-related protein 6/7/8: MTMR7 (139592420), MTMR6 (139593285), MTMR8 (139597426); myotubularin-related protein 14: MTMR14 (139595848).
- 1-Phosphatidyl-1D-myo-inositol 5-phosphate => 1-Phosphatidyl-D-myo-inositol 4,5-bisphosphate. ATP + 1-Phosphatidyl-1D-myo-inositol 5-phosphate <=> ADP + 1-Phosphatidyl-D-myo-inositol 4,5-bisphosphate (R05803, EC 2.7.1.149). Catalysed by 1-phosphatidylinositol-5-phosphate 4-kinase: PIP4K2A (139590903), PIP4K2B (139601708), PIP4K2C (139604734).
- 1-Phosphatidyl-D-myo-inositol 4,5-bisphosphate => Phosphatidylinositol-3,4,5-trisphosphate. ATP + 1-Phosphatidyl-D-myo-inositol 4,5-bisphosphate <=> ADP + Phosphatidylinositol-3,4,5-trisphosphate (R04545, EC 2.7.1.153). Catalysed by phosphatidylinositol-4,5-bisphosphate 3-kinase catalytic subunit alpha/beta/delta: PIK3CB (139594757), PIK3CA (139595092), PIK3CD (139600808); phosphatidylinositol-4,5-bisphosphate 3-kinase catalytic subunit gamma: PIK3CG (139588487).
- Phosphatidylinositol-3,4,5-trisphosphate => 1-Phosphatidyl-1D-myo-inositol 3,4-bisphosphate. Phosphatidylinositol-3,4,5-trisphosphate + H2O <=> 1-Phosphatidyl-1D-myo-inositol 3,4-bisphosphate + Orthophosphate (R09827, EC 3.1.3.36, 3.1.3.86). Catalysed by inositol polyphosphate 5-phosphatase INPP5B/F: OCRL, INPP5B; phosphatidylinositol-3,4,5-trisphosphate 5-phosphatase 1: INPP5D (139594855); phosphatidylinositol-3,4,5-trisphosphate 5-phosphatase 2: INPPL1 (139593031), 139597191; inositol polyphosphate 5-phosphatase INPP5E: INPP5E; synaptojanin: SYNJ1, SYNJ2.
- 1-Phosphatidyl-1D-myo-inositol 3,5-bisphosphate => 1-Phosphatidyl-1D-myo-inositol 3-phosphate. 1-Phosphatidyl-1D-myo-inositol 3,5-bisphosphate + H2O <=> 1-Phosphatidyl-1D-myo-inositol 3-phosphate + Orthophosphate (R12124, EC 3.1.3.-). Catalysed by phosphatidylinositol 3,5-bisphosphate 5-phosphatase: FIG4 (139595555).
- 1-Phosphatidyl-1D-myo-inositol 4-phosphate => 1-Phosphatidyl-D-myo-inositol. 1-Phosphatidyl-1D-myo-inositol 4-phosphate + H2O <=> 1-Phosphatidyl-D-myo-inositol + Orthophosphate (R11680, EC 3.1.3.-). Catalysed by phosphatidylinositol 4-phosphatase: SACM1L (139591227); phosphatidylinositol 4-phosphatase: INPP5F (139599233).
- D-myo-Inositol 1,4,5-trisphosphate => 1D-myo-Inositol 1,4-bisphosphate. D-myo-Inositol 1,4,5-trisphosphate + H2O <=> 1D-myo-Inositol 1,4-bisphosphate + Orthophosphate (R03394, EC 3.1.3.56). Catalysed by inositol polyphosphate 5-phosphatase INPP5A: INPP5A; inositol polyphosphate 5-phosphatase INPP5J/K: INPP5J, INPP5K.
- 1D-myo-Inositol 1,4-bisphosphate => myo-Inositol 4-phosphate. 1D-myo-Inositol 1,4-bisphosphate + H2O <=> myo-Inositol 4-phosphate + Orthophosphate (R03393, EC 3.1.3.57). Catalysed by inositol polyphosphate 1-phosphatase: INPP1.
- myo-Inositol 4-phosphate => myo-Inositol. myo-Inositol 4-phosphate + H2O <=> myo-Inositol + Orthophosphate (R01186, EC 3.1.3.25). Catalysed by myo-inositol-1(or 4)-monophosphatase: IMPA1, IMPA2.
- D-myo-Inositol 1,4,5-trisphosphate => 1D-myo-Inositol 1,4,5,6-tetrakisphosphate. ATP + D-myo-Inositol 1,4,5-trisphosphate <=> ADP + 1D-myo-Inositol 1,4,5,6-tetrakisphosphate (R05800, EC 2.7.1.151). Catalysed by inositol-polyphosphate multikinase: IPMK.
- 1D-myo-Inositol 1,4,5,6-tetrakisphosphate => 1D-myo-Inositol 1,3,4,5,6-pentakisphosphate. ATP + 1D-myo-Inositol 1,4,5,6-tetrakisphosphate <=> ADP + 1D-myo-Inositol 1,3,4,5,6-pentakisphosphate (R05801, EC 2.7.1.151). Catalysed by inositol-polyphosphate multikinase: IPMK.
- 1D-myo-Inositol 1,3,4,5-tetrakisphosphate => D-myo-Inositol 1,4,5-trisphosphate. 1D-myo-Inositol 1,3,4,5-tetrakisphosphate + H2O <=> D-myo-Inositol 1,4,5-trisphosphate + Orthophosphate (R03434, EC 3.1.3.62). Catalysed by multiple inositol-polyphosphate phosphatase / 2,3-bisphosphoglycerate 3-phosphatase: MINPP1 (139595437).
- 1D-myo-Inositol 1,3,4-trisphosphate => 1D-myo-Inositol 1,3,4,5-tetrakisphosphate. ATP + 1D-myo-Inositol 1,3,4-trisphosphate <=> ADP + 1D-myo-Inositol 1,3,4,5-tetrakisphosphate (R03428, EC 2.7.1.159). Catalysed by inositol-1,3,4-trisphosphate 5/6-kinase / inositol-tetrakisphosphate 1-kinase: ITPK1.
- Phytic acid => 1-Diphosinositol pentakisphosphate. ATP + Phytic acid <=> ADP + 1-Diphosinositol pentakisphosphate (R05799, EC 2.7.4.24). Catalysed by inositol-hexakisphosphate/diphosphoinositol-pentakisphosphate 1-kinase: PPIP5K1 (139596635), PPIP5K2 (139600459).
- 1-Diphosinositol pentakisphosphate => 1D-myo-Inositol 1,5-bis(diphosphate) 2,3,4,6-tetrakisphosphate. ATP + 1-Diphosinositol pentakisphosphate <=> ADP + 1D-myo-Inositol 1,5-bis(diphosphate) 2,3,4,6-tetrakisphosphate (R10548, EC 2.7.4.21). Catalysed by inositol-hexakisphosphate 5-kinase: IP6K2 (139595904), IP6K1 (139596030), IP6K3 (139601319).
- Phytic acid => 5-PP-InsP5. ATP + Phytic acid <=> ADP + 5-PP-InsP5 (R09087, EC 2.7.4.21). Catalysed by inositol-hexakisphosphate 5-kinase: IP6K2, IP6K1, IP6K3.
- 5-PP-InsP5 => 1D-myo-Inositol 1,5-bis(diphosphate) 2,3,4,6-tetrakisphosphate. ATP + 5-PP-InsP5 <=> ADP + 1D-myo-Inositol 1,5-bis(diphosphate) 2,3,4,6-tetrakisphosphate (R08964, EC 2.7.4.24). Catalysed by inositol-hexakisphosphate/diphosphoinositol-pentakisphosphate 1-kinase: PPIP5K1, PPIP5K2.
- D-myo-Inositol 1,3-bisphosphate => Inositol 1-phosphate. D-myo-Inositol 1,3-bisphosphate + H2O <=> Inositol 1-phosphate + Orthophosphate (R03330, EC 3.1.3.64). Catalysed by myotubularin: MTM1.
- 1D-myo-Inositol 3,4,5,6-tetrakisphosphate <=> 1D-myo-Inositol 1,3,4,5,6-pentakisphosphate. ATP + 1D-myo-Inositol 3,4,5,6-tetrakisphosphate <=> ADP + 1D-myo-Inositol 1,3,4,5,6-pentakisphosphate (R03479, EC 2.7.1.134). Catalysed by inositol-1,3,4-trisphosphate 5/6-kinase / inositol-tetrakisphosphate 1-kinase: ITPK1.
- D-Glucose 6-phosphate <=> 1D-myo-Inositol 3-phosphate (R07324, EC 5.5.1.4). Catalysed by myo-inositol-1-phosphate synthase: ISYNA1 (139602074).

## Modules complete in this genome
- Inositol phosphate metabolism, PI=> PIP2 => Ins(1,4,5)P3 => Ins(1,3,4,5)P4 (M00130)
- Inositol phosphate metabolism, Ins(1,3,4,5)P4 => Ins(1,3,4)P3 => myo-inositol (M00131)
- Inositol phosphate metabolism, Ins(1,3,4)P3 => phytate (M00132)
